Betaine biosynthesis via choline pathway in Exserohilum turcica Et28A

Class: Amine and polyamine biosynthesis. Proteins placed by automatic annotation (unreviewed entries).

Sub-pathway: betaine aldehyde from choline (monooxygenase route)
Step 1 of 1: choline monooxygenase (EC 1.14.15.7). Genes: SETTUDRAFT_87341 (R0IR40)
  choline + 2 reduced [2Fe-2S]-[ferredoxin] + O2 + 2 H(+) = betaine aldehyde hydrate + 2 oxidized [2Fe-2S]-[ferredoxin] + H2O [RHEA:17769]
